MapMan bin: Vesicle trafficking > post-Golgi trafficking > clathrin coated vesicle (CCV) machinery > AP-2 cargo adaptor complex
Species: Fragaria vesca
Database: MapMan bin assignment (PLAZA 5.0)
Identifier: 22.3.1.3
Parent bin: Vesicle trafficking > post-Golgi trafficking > clathrin coated vesicle (CCV) machinery
Child terms with annotated genes: Vesicle trafficking > post-Golgi trafficking > clathrin coated vesicle (CCV) machinery > AP-2 cargo adaptor complex > large subunit alpha (AP2A) (1); Vesicle trafficking > post-Golgi trafficking > clathrin coated vesicle (CCV) machinery > AP-2 cargo adaptor complex > large subunit beta (AP1/2B) (1); Vesicle trafficking > post-Golgi trafficking > clathrin coated vesicle (CCV) machinery > AP-2 cargo adaptor complex > medium subunit mu (AP2M) (1); Vesicle trafficking > post-Golgi trafficking > clathrin coated vesicle (CCV) machinery > AP-2 cargo adaptor complex > small subunit sigma (AP2S) (1)

Vesicle trafficking > post-Golgi trafficking > clathrin coated vesicle (CCV) machinery > AP-2 cargo adaptor complex > large subunit alpha (AP2A) (1):
FvH4_3g30090

Vesicle trafficking > post-Golgi trafficking > clathrin coated vesicle (CCV) machinery > AP-2 cargo adaptor complex > large subunit beta (AP1/2B) (1):
FvH4_5g02830

Vesicle trafficking > post-Golgi trafficking > clathrin coated vesicle (CCV) machinery > AP-2 cargo adaptor complex > medium subunit mu (AP2M) (1):
- FvH4_5g21870

Vesicle trafficking > post-Golgi trafficking > clathrin coated vesicle (CCV) machinery > AP-2 cargo adaptor complex > small subunit sigma (AP2S) (1):
- FvH4_2g38510
